RNA degradation - Spiroplasma poulsonii
KEGG pathway spou03018
Organism: Spiroplasma poulsonii (Prokaryotes > Bacteria > Mycoplasmatota > Spiroplasma)
Genes are placed on KEGG's reference pathway by orthology. The organism may not use every step.
Only part of this genome's gene assignments is listed here.
Class: Genetic Information Processing > Folding, sorting and degradation

Genes
pfkA (MNU24_01900): 6-phosphofructokinase [K00850; EC 2.7.1.11]
MNU24_03955: polyribonucleotide nucleotidyltransferase [K00962; EC 2.7.7.8]
eno (MNU24_02805): phosphopyruvate hydratase [K01689; EC 4.2.1.11]
dnaK (MNU24_00965): molecular chaperone DnaK [K04043]
groL (MNU24_01385): chaperonin GroEL [K04077; EC 5.6.1.7]
MNU24_01215: DEAD/DEAH box helicase [K05592; EC 5.6.2.7]
rnr (MNU24_05745): ribonuclease R [K12573; EC 3.1.13.1]
rny (MNU24_03675): ribonucrease Y [K18682; EC 3.1.-.-]
